# RNA processing > pre-RNA splicing > U2-type-intron-specific major spliceosome > U6-associated LSm accessory ribonucleoprotein complex > component LSm4

Organism: Marchantia polymorpha
Source: MapMan bin assignment (MapMan store resource 538)

Genes assigned to this bin (1):
- mapoly0002s0139

Identifier: 16.1.1.7.4
Parent bin: RNA processing > pre-RNA splicing > U2-type-intron-specific major spliceosome > U6-associated LSm accessory ribonucleoprotein complex
